# Ribosome biogenesis in eukaryotes - Psychrobacter arcticus
KEGG pathway par03008
Organism: Psychrobacter arcticus (Prokaryotes > Bacteria > other Gammaproteobacteria > Psychrobacter)
Genes are placed on KEGG's reference pathway by orthology. The organism may not use every step.
Class: Genetic Information Processing > Translation

[Genes]
  rnc (Psyc_0333): RNAse III [K03685; EC 3.1.26.3]
  orn (Psyc_1552): putative oligoribonuclease protein [K13288; EC 3.1.-.-]
